Picochlorum sp. SENEW3
======================

Carbohydrate-active enzymes of this genome, by CAZy family (locus or protein name [GenBank protein]).
Taxonomy ID: 1470871
Lineage: cellular organisms; Eukaryota; Viridiplantae; Chlorophyta; core chlorophytes; Trebouxiophyceae; Trebouxiophyceae incertae sedis; Picochlorum; unclassified Picochlorum
Glycoside Hydrolases (GH) in 68 proteins; GlycosylTransferases (GT) in 138 proteins; Polysaccharide Lyases (PL) in 19 proteins; Carbohydrate Esterases (CE) in 1 proteins; Auxiliary Activitys (AA) in 10 proteins; Carbohydrate-Binding Modules (CBM) in 26 proteins

GH1
  PSENEW3_00003135 (Bglu47) (fragment) [WPT15194.1]
GH2
  PSENEW3_00001671 (LacZ) [WPT13832.1]
  PSENEW3_00006173 (ManbA) [WPT18172.1]
GH5
  PSENEW3_00005645 (Pex1) [WPT17643.1]
  PSENEW3_00001285 (Man1) [WPT13445.1]
  PSENEW3_00004186 (Man1) (fragment) [WPT16179.1]
  PSENEW3_00003402 (Plr1) [WPT15461.1]
  PSENEW3_00000090 (Man4) [WPT13958.1]
GH5+CBM2+GH5+CBM2
  PSENEW3n2_00005084 (EngxcA) [WPT11582.1]
GH5+GH5+CBM2
  PSENEW3_00005084 (EngxcA) [WPT17077.1]
GH9
  PSENEW3_00005833 (Srt2) [WPT17831.1]
  PSENEW3_00002737 (CelI) [WPT12896.1]
  PSENEW3_00006321 (CelD) [WPT18320.1]
GH13
  PSENEW3_00001228 (Isa3) [WPT13387.1]
  PSENEW3_00003313 (Amy3) [WPT15372.1]
  PSENEW3_00001695 (Amy1.2) (fragment) [WPT13856.1]
  PSENEW3_00000416 (Isa1) [WPT14286.1]
  PSENEW3_00000079 (Amy3) [WPT13947.1]
GH13+GT5
  PSENEW3n2_00001943 (Mde5) [WPT10771.1]
  PSENEW3_00001943 (Mde5) [WPT14713.1]
GH14
  PSENEW3n2_00005188 (Bam1) [WPT11688.1]
  PSENEW3n2_00005285 (Hsp70-15) [WPT11785.1]
  PSENEW3_00005188 (Bam1) (fragment) [WPT17183.1]
  PSENEW3_00005285 (Hsp70-15) [WPT17280.1]
GH16
  PSENEW3n2_00002176 (GlcA) [WPT11004.1]
  PSENEW3n2_00005115 (Ube2s-C) [WPT11615.1]
  PSENEW3_00004881 (GlcA) [WPT16874.1]
  PSENEW3_00005115 (Ube2s-C) [WPT17110.1]
  PSENEW3_00004891 (Kre6) [WPT16884.1]
  PSENEW3_00001113 (GlcA) [WPT13269.1]
  PSENEW3_00002794 (GlcA) [WPT12953.1]
  PSENEW3_00001207 (GlcA) [WPT13366.1]
  PSENEW3_00002176 (GlcA) [WPT15812.1]
  PSENEW3_00005969 (GlcA) [WPT17967.1]
GH16+GH16
  PSENEW3_00003154 (GlcA) [WPT15213.1]
GH18
  PSENEW3_00005817 (Uvr8) [WPT17815.1]
  PSENEW3_00004027 [WPT16020.1]
GH20
  PSENEW3_00002469 (HexB) [WPT12625.1]
GH26+GH26
  PSENEW3_00006077 [WPT18075.1]
GH31
  PSENEW3n2_00005304 (MyorG) [WPT11804.1]
  PSENEW3_00005304 (MyorG) [WPT17299.1]
  PSENEW3_00004635 (Psl5) [WPT16627.1]
GH32
  PSENEW3_00004874 (VcinV) (fragment) [WPT16867.1]
GH36
  PSENEW3_00004974 (Rfs2) (fragment) [WPT16968.1]
GH37
  PSENEW3n2_00002321 (Tre1) [WPT11150.1]
  PSENEW3_00002321 (Tre1) [WPT15958.1]
GH38
  PSENEW3n2_00005225 [WPT11725.1]
  PSENEW3_00005225 [WPT17220.1]
GH47
  PSENEW3n2_00005221 (Mns4) [WPT11721.1]
  PSENEW3n2_00005464 (Man1b1) (fragment) [WPT11965.1]
  PSENEW3_00005464 (Man1b1) (fragment) [WPT17460.1]
  PSENEW3_00005221 (Mns4) [WPT17216.1]
  PSENEW3_00004462 (Mns2) (fragment) [WPT16455.1]
GH63
  PSENEW3_00003502 (Gcs1) [WPT12363.1]
GH77
  PSENEW3_00005894 (Dpe1) [WPT17892.1]
GH85
  PSENEW3_00001190 (EngasE) [WPT13349.1]
GH92
  PSENEW3_00000523 [WPT14393.1]
GH114
  PSENEW3_00006104 [WPT18102.1]
GH125
  PSENEW3_00004431 (Rcc1) [WPT16424.1]
GT1
  PSENEW3n2_00000745 (Alg14) (fragment) [WPT11306.1]
  PSENEW3_00004256 (Exosc1) [WPT16249.1]
  PSENEW3_00000745 (Alg14) (fragment) [WPT15666.1]
GT2
  PSENEW3n2_00000778 (ChS) [WPT11339.1]
  PSENEW3n2_00001911 (Cbsx3) [WPT10739.1]
  PSENEW3n2_00005132 (Dpms1) [WPT11632.1]
  PSENEW3_00004770 (Csla1) [WPT16762.1]
  PSENEW3_00005132 (Dpms1) [WPT17127.1]
  PSENEW3_00005734 (BcsA) [WPT17732.1]
  PSENEW3n2_00003853 (WoL) (fragment) [WPT12195.1]
  PSENEW3_00000778 (ChS) [WPT15699.1]
  PSENEW3_00000675 [WPT15596.1]
  PSENEW3_00000274 [WPT14143.1]
  PSENEW3_00001911 (Cbsx3) [WPT14681.1]
  PSENEW3_00006081 (AcsaB) [WPT18079.1]
  PSENEW3_00003853 (WoL) (fragment) [WPT18553.1]
GT2+GH9
  PSENEW3_00005720 (CelF) [WPT17718.1]
GT2+GT4
  PSENEW3n2_00003871 [WPT12213.1]
  PSENEW3_00003871 [WPT18571.1]
GT2+GTnc
  PSENEW3_00000859 [WPT15781.1]
GT4
  PSENEW3n2_00005345 (Dgd1) [WPT11845.1]
  PSENEW3_00004992 (SS) (fragment) [WPT16986.1]
  PSENEW3_00005345 (Dgd1) [WPT17340.1]
  PSENEW3_00001078 (Dgd1) (fragment) [WPT13234.1]
  PSENEW3_00000862 (Alg2) [WPT15784.1]
  PSENEW3_00004296 (Sqd2) [WPT16289.1]
  PSENEW3_00000386 (Sps4) [WPT14255.1]
  PSENEW3_00001506 (Alg2) (fragment) [WPT13668.1]
  PSENEW3_00000182 (Alg11) [WPT14050.1]
  PSENEW3_00001640 (PigA) [WPT13801.1]
GT5
  PSENEW3n2_00002185 (Ss2) [WPT11013.1]
  PSENEW3_00002185 (Ss2) [WPT15821.1]
  PSENEW3_00000256 (Gbss1) [WPT14125.1]
  PSENEW3_00005953 (Ss4) [WPT17951.1]
  PSENEW3_00006204 (fragment) [WPT18203.1]
GT8
  PSENEW3_00002412 (Gxylt2) [WPT12569.1]
  PSENEW3_00000940 (PdH) [WPT13095.1]
  PSENEW3_00006101 (Zds1) (fragment) [WPT18099.1]
GT10
  PSENEW3_00005938 (Fut11) (fragment) [WPT17936.1]
  PSENEW3_00000034 (YciC) (fragment) [WPT13901.1]
GT20
  PSENEW3n2_00005248 (Tps1) [WPT11748.1]
  PSENEW3_00005248 (Tps1) [WPT17243.1]
  PSENEW3_00003036 (Tps6) [WPT15095.1]
GT21
  PSENEW3n2_00005452 [WPT11953.1]
  PSENEW3_00005452 [WPT17448.1]
GT22
  PSENEW3n2_00005402 (Alg9) [WPT11903.1]
  PSENEW3_00005748 (Alg12) (fragment) [WPT17746.1]
  PSENEW3_00005402 (Alg9) [WPT17398.1]
  PSENEW3_00000392 (PigB) (fragment) [WPT14262.1]
GT24
  PSENEW3n2_00000630 (UggT) [WPT11190.1]
  PSENEW3_00000630 (UggT) [WPT15550.1]
GT28
  PSENEW3_00006057 [WPT18055.1]
GT31
  PSENEW3n2_00002167 (Sel1L) [WPT10995.1]
  PSENEW3_00004634 (B3galt14) [WPT16626.1]
  PSENEW3_00003496 (B3galt4) [WPT12357.1]
  PSENEW3_00002167 (Sel1L) [WPT14937.1]
GT32
  PSENEW3n2_00001760 [WPT10588.1]
  PSENEW3n2_00005232 (Sur1) [WPT11732.1]
  PSENEW3_00005232 (Sur1) [WPT17227.1]
  PSENEW3_00003132 [WPT15191.1]
  PSENEW3_00001760 [WPT14530.1]
GT33
  PSENEW3_00004067 (TuN) [WPT16060.1]
GT35
  PSENEW3n2_00002267 (GlpV) (fragment) [WPT11096.1]
  PSENEW3_00002267 (GlpV) (fragment) [WPT15904.1]
  PSENEW3_00006287 (GlpV) [WPT18286.1]
GT41
  PSENEW3_00005740 (SeC) [WPT17738.1]
  PSENEW3_00006194 (SpY) [WPT18193.1]
GT47
  PSENEW3n2_00001957 (fragment) [WPT10785.1]
  PSENEW3_00001957 (fragment) [WPT14727.1]
GT48
  PSENEW3_00003028 (Cals6) [WPT15087.1]
GT49
  PSENEW3n2_00005366 (Large1) [WPT11866.1]
  PSENEW3n2_00005077 (Large2) (fragment) [WPT11575.1]
  PSENEW3n2_00005076 (Large2) (fragment) [WPT11574.1]
  PSENEW3n2_00001884 (Large2) [WPT10712.1]
  PSENEW3_00004878 (Large2) [WPT16871.1]
  PSENEW3_00005497 (Cyp97c1) (fragment) [WPT17494.1]
  PSENEW3_00005076 (Large2) (fragment) [WPT17069.1]
  PSENEW3_00005510 [WPT17507.1]
  PSENEW3_00005077 (Large2) (fragment) [WPT17070.1]
  PSENEW3_00005366 (Large1) [WPT17361.1]
  PSENEW3_00001884 (Large2) [WPT14654.1]
GT50
  PSENEW3_00002509 (PigM) [WPT12665.1]
GT57
  PSENEW3n2_00003911 [WPT12253.1]
  PSENEW3_00000396 (fragment) [WPT14266.1]
  PSENEW3_00003911 [WPT18611.1]
GT58
  PSENEW3n2_00003800 (Hen2) [WPT12142.1]
  PSENEW3_00003800 (Hen2) [WPT18500.1]
GT59
  PSENEW3_00000966 (Alg10) (fragment) [WPT13121.1]
GT64
  PSENEW3_00004570 (Gint1) [WPT16562.1]
  PSENEW3_00005963 (Gint1) [WPT17961.1]
GT66
  PSENEW3_00004360 (Stt3A) [WPT16353.1]
GT71
  PSENEW3n2_00002208 (IspE) [WPT11037.1]
  PSENEW3_00002208 (IspE) [WPT15845.1]
GT75
  PSENEW3_00001291 (Uptg2) [WPT13451.1]
GT76
  PSENEW3n2_00001759 (Pig-V) (fragment) [WPT10587.1]
  PSENEW3_00001759 (Pig-V) (fragment) [WPT14529.1]
GT77
  PSENEW3n2_00005440 (Rra2) [WPT11941.1]
  PSENEW3n2_00001956 (Xeg113) [WPT10784.1]
  PSENEW3_00005440 (Rra2) [WPT17436.1]
  PSENEW3n2_00003863 (Xeg113) [WPT12205.1]
  PSENEW3_00001956 (Xeg113) [WPT14726.1]
  PSENEW3_00003863 (Xeg113) [WPT18563.1]
GT90
  PSENEW3n2_00000911 (Poglut3) (fragment) [WPT11473.1]
  PSENEW3n2_00001770 (Poglut3) [WPT10598.1]
  PSENEW3_00004728 (GldH) [WPT16720.1]
GT95
  PSENEW3_00002375 (Hpat1) [WPT12532.1]
  PSENEW3_00002732 (Vhα-c''2) [WPT12891.1]
  PSENEW3_00002765 (PlentY) [WPT12924.1]
GT96
  PSENEW3_00004985 (Sgt1) [WPT16979.1]
GTnc
  PSENEW3n2_00005142 (Mnn14) [WPT11642.1]
  PSENEW3n2_00001841 [WPT10669.1]
  PSENEW3n2_00002270 [WPT11099.1]
  PSENEW3n2_00000849 [WPT11411.1]
  PSENEW3n2_00000835 [WPT11397.1]
  PSENEW3n2_00000862 (Alg2) [WPT11424.1]
  PSENEW3n2_00005352 [WPT11852.1]
  PSENEW3n2_00000675 [WPT11236.1]
  PSENEW3_00005352 [WPT17347.1]
  PSENEW3_00005142 (Mnn14) [WPT17137.1]
  PSENEW3_00001005 [WPT13161.1]
  PSENEW3_00002679 [WPT12838.1]
  PSENEW3n2_00003940 (Mnn21) [WPT12282.1]
  PSENEW3_00002270 [WPT15907.1]
  PSENEW3_00000352 (Rrp7A) [WPT14221.1]
  PSENEW3_00001841 [WPT14611.1]
  PSENEW3_00000911 (Poglut3) (fragment) [WPT14967.1]
  PSENEW3_00001770 (Poglut3) [WPT14540.1]
  PSENEW3_00003940 (Mnn21) [WPT18640.1]
  PSENEW3_00003956 [WPT18656.1]
  PSENEW3_00005949 (Mnn21) (fragment) [WPT17947.1]
GTnc+GTnc
  PSENEW3n2_00000859 [WPT11421.1]
PL14
  PSENEW3n2_00005450 [WPT11951.1]
  PSENEW3n2_00005389 (Tif3h1) [WPT11890.1]
  PSENEW3n2_00005451 [WPT11952.1]
  PSENEW3n2_00005449 (fragment) [WPT11950.1]
  PSENEW3_00005449 (fragment) [WPT17445.1]
  PSENEW3_00004719 [WPT16711.1]
  PSENEW3_00005450 [WPT17446.1]
  PSENEW3_00005451 [WPT17447.1]
  PSENEW3_00005389 (Tif3h1) [WPT17385.1]
  PSENEW3_00003405 (Mterf5) [WPT15465.1]
  PSENEW3_00003405 (Mterf5) [WPT15464.1]
PL14+GH46
  PSENEW3_00000204 [WPT14072.1]
PL31
  PSENEW3n2_00005302 (fragment) [WPT11802.1]
  PSENEW3_00005861 (Stat2) [WPT17859.1]
  PSENEW3_00005478 [WPT17475.1]
  PSENEW3_00005302 (fragment) [WPT17297.1]
  PSENEW3_00002665 [WPT12824.1]
PLnc
  PSENEW3_00004558 [WPT16550.1]
  PSENEW3_00004559 [WPT16551.1]
CE11
  PSENEW3n2_00003824 (Lpxc5) [WPT12166.1]
AA2
  PSENEW3_00004795 (Apx6) [WPT16787.1]
  PSENEW3_00004796 (Ccp1) [WPT16788.1]
  PSENEW3n2_00003714 (CarA) [WPT12056.1]
  PSENEW3_00003714 (CarA) [WPT18414.1]
AA3
  PSENEW3_00004937 (AlkJ) [WPT16931.1]
AA15
  PSENEW3n2_00002168 (fragment) [WPT10996.1]
  PSENEW3_00002168 (fragment) [WPT14938.1]
AA15+AA15
  PSENEW3_00001041 (GpmA) [WPT13197.1]
AA15+CBM14
  PSENEW3_00005807 (OlpB) [WPT17805.1]
AA15+GH5
  PSENEW3_00004111 (Man7) [WPT16104.1]
CBM14+CBM14+GH18
  PSENEW3_00000989 (fragment) [WPT13145.1]
CBM20
  PSENEW3n2_00005192 (Gwd3) [WPT11692.1]
  PSENEW3_00004486 (Gwd3) [WPT16479.1]
  PSENEW3_00005192 (Gwd3) [WPT17187.1]
  PSENEW3_00003413 (Gwd3) [WPT15473.1]
  PSENEW3_00001666 (Gwd3) [WPT13827.1]
  PSENEW3_00000313 [WPT14182.1]
CBM45+CBM45
  PSENEW3_00004717 (R1) [WPT16709.1]
CBM47
  PSENEW3_00003041 [WPT15100.1]
CBM48
  PSENEW3n2_00003751 (Kinb2) [WPT12093.1]
  PSENEW3_00000758 (Snf4) [WPT15679.1]
  PSENEW3_00004115 (Dsp4) [WPT16108.1]
  PSENEW3_00003751 (Kinb2) [WPT18451.1]
CBM48+GH13
  PSENEW3n2_00002102 (Sbe1) [WPT10930.1]
  PSENEW3_00004132 (FdhC) [WPT16125.1]
  PSENEW3_00001686 (SbeI) [WPT13847.1]
  PSENEW3_00002102 (Sbe1) [WPT14872.1]
CBM50+CBM50
  PSENEW3n2_00000760 (Tpp2) [WPT11321.1]
  PSENEW3_00000760 [WPT15681.1]
  PSENEW3_00002979 [WPT15038.1]
CBM53+CBM53+CBM53+GT5
  PSENEW3_00000970 (Ss3) [WPT13126.1]
CBM53+CBM53+GT5
  PSENEW3_00005476 (Ss3) [WPT17473.1]
CBMnc+CBMnc+GH77
  PSENEW3_00002472 (Dpe2) [WPT12628.1]